FMN biosynthesis in Hespellia stercorisuis DSM 15480

Class: Cofactor biosynthesis. Proteins placed by automatic annotation (unreviewed entries).

Sub-pathway: FMN from riboflavin (ATP route)
Step 1 of 1: riboflavin kinase (EC 2.7.1.26); FAD synthase (EC 2.7.7.2). Genes: SAMN02745243_00094 (A0A1M6HPM9)
  riboflavin + ATP = FMN + ADP + H(+) [RHEA:14357]
  FMN + ATP + H(+) = FAD + diphosphate [RHEA:17237]
